Organism: Lonicera japonica
Source: MapMan bin assignment (PLAZA 5.0)

Genes assigned to this bin (10):
Lj1A113T55 Lj5A179T81 Lj2A57G76 Lj1A899G26 Lj2A1103T32 Lj4A222T53 Lj9A592G74 Lj8C182T7 Lj8A212T65 Lj3A912T43

MapMan bin: Protein homeostasis > ubiquitin-proteasome system > ubiquitin-fold protein conjugation > MUB conjugation > conjugation E2 protein
Identifier: 19.2.2.5.2
Parent bin: Protein homeostasis > ubiquitin-proteasome system > ubiquitin-fold protein conjugation > MUB conjugation
